# Protein biosynthesis > ribosome biogenesis > small ribosomal subunit (SSU) > SSU processome

Organism: Beta vulgaris
Source: MapMan bin assignment (PLAZA 5.0)

Protein biosynthesis > ribosome biogenesis > small ribosomal subunit (SSU) > SSU processome > pre-40S ribosomal subunit nuclear assembly (30):
EL10Ac2g02848, EL10Ac2g03124, EL10Ac2g04433, EL10Ac3g06733, EL10Ac3g06734, EL10Ac1g01635, EL10Ac5g11096, EL10Ac6g14485, EL10Ac1g01672, EL10Ac7g16684, EL10Ac6g14036, EL10Ac5g12738, EL10Ac7g16694, EL10Ac3g06484, EL10Ac6g14694, EL10Ac9g21530, EL10Ac7g16490, EL10Ac9g22871, EL10Ac9g21440, EL10Ac9g21952, EL10Ac1g02364, EL10Ac3g05920, EL10Ac7g18161, EL10Ac5g11674, EL10Ac9g20811,
EL10Ac9g22646, EL10Ac4g08968, EL10Ac3g06580, EL10Ac6g15557, EL10Ac3g06594

Protein biosynthesis > ribosome biogenesis > small ribosomal subunit (SSU) > SSU processome > pre-40S ribosomal subunit nuclear export (5):
EL10Ac1g01597, EL10Ac1g00555, EL10Ac4g07749, EL10Ac4g10278, EL10Ac4g10262

Identifier: 17.1.3.2
Parent bin: Protein biosynthesis > ribosome biogenesis > small ribosomal subunit (SSU)
Child terms with annotated genes: Protein biosynthesis > ribosome biogenesis > small ribosomal subunit (SSU) > SSU processome > pre-40S ribosomal subunit nuclear assembly (30); Protein biosynthesis > ribosome biogenesis > small ribosomal subunit (SSU) > SSU processome > pre-40S ribosomal subunit nuclear export (5)
